Glutamine biosynthesis in Oceanihabitans IOP 32

Genome GCF_009498295.1 (Bacteroidota); 2 of 6 orthologous groups present.

- GdhA, Glutamate dehydrogenase (COG0334; EC 1.4.1.2;EC 1.4.1.4): FEZ18_RS04510 (WP_153267219.1, 408 aa)
  L-glutamate + NAD(+) + H2O = 2-oxoglutarate + NH4(+) + NADH + H(+); L-glutamate + NADP(+) + H2O = 2-oxoglutarate + NH4(+) + NADPH + H(+)
- GltB2, Glutamate synthase domain 2 (COG0069; EC 1.4.1.13): FEZ18_RS08050 (WP_153267852.1, 529 aa)
  2 L-glutamate + NADP(+) = L-glutamine + 2-oxoglutarate + NADPH + H(+)
Not found in this genome: GlnA (COG0174), GltB1 (COG0067), GltB3 (COG0070), GltD (COG0493)
